Organism: Bos taurus

Inferred computationally, by protein orthology, from the curated human pathway; names of forms and residue numbers follow that pathway's proteins.

Steps:

Reaction 1: Transfer of SUMO1 from E1 to UBE2I (UBC9)
UBE2I + SUMO1:UBA2:SAE1 => UBA2:SAE1 + SUMO1:C93-UBE2I
Takes place in: nucleoplasm
Catalysed by: UBA2:SAE1, SUMO transferase activity
Activators (+): RWDD2B
Where:
  SUMO1:UBA2:SAE1 = complex of SAE1, SUMO1:UBA2
  SUMO1:UBA2 = complex of Homologues of UBA2-G97-SUMO1, SUMO1-C173-UBA2
  Homologues of UBA2-G97-SUMO1 = any of UBA2-G97-SUMO1 homologue A0A3Q1M137, UBA2-G97-SUMO1 homologue A0A3Q1M4Y4
  UBA2-G97-SUMO1 homologue A0A3Q1M137: with S-(glycyl)-L-cysteine (Cys-Gly) at 97
  UBA2-G97-SUMO1 homologue A0A3Q1M4Y4: with S-(glycyl)-L-cysteine (Cys-Gly) at 97
  SUMO1-C173-UBA2: with S-(glycyl)-L-cysteine (Cys-Gly) at 173
  UBA2:SAE1 = complex of UBA2, SAE1
  SUMO1:C93-UBE2I = complex of Homologues of UBE2I-G97-SUMO1, SUMO1-C93-UBE2I
  Homologues of UBE2I-G97-SUMO1 = any of UBE2I-G97-SUMO1 homologue A0A3Q1M137, UBE2I-G97-SUMO1 homologue A0A3Q1M4Y4
  UBE2I-G97-SUMO1 homologue A0A3Q1M137: with S-(glycyl)-L-cysteine (Cys-Gly) at 97
  UBE2I-G97-SUMO1 homologue A0A3Q1M4Y4: with S-(glycyl)-L-cysteine (Cys-Gly) at 97
  SUMO1-C93-UBE2I: with S-(glycyl)-L-cysteine (Cys-Gly) at 93
Evidence (PubMed): 15660128, 10187858, 19443651, 9920803, 12641448, 19107418, 17643372
Follows, from another pathway: Conjugation of SUMO1 to UBA2:SAE1
Leads on, in another pathway, to: PIAS3 SUMOylates MITF with SUMO1; PIAS4 SUMOylates PARP1 with SUMO1; Conjugation of SUMO1 to MDM2; PIAS2-1 SUMOylates PARK7 with SUMO1; PIAS1,3 SUMOylate ESR1 with SUMO1; Pc2 SUMOylates FLASH; UBE2I sumoylates MITF-M; Conjugation of SUMO1 to BRCA1; SUMOylation of MKL1 with SUMO1; RANBP2 (NUP358) SUMOylates HNRNPC with SUMO1; SUMOylation of TOP1 with SUMO1; SUMOylation of RXRA with SUMO1; SUMOylation of DNMT3B with SUMO1; SUMOylation of DDX17 with SUMO1; SUMOylation of SRC1 with SUMO1; SUMOylation of RAD52 with SUMO1; SUMOylation of NPM1 with SUMO1; SUMOylation of ING2 with SUMO1; SUMOylation of DDX5 with SUMO1; Conjugation of SUMO1 to TP53BP1; TRIM28 SUMOylates TRIM28:ZNF350 with SUMO1; RANBP2 SUMOylates HDAC4 with SUMO1; PIAS1,3 SUMOylate NRIP1 with SUMO1; CBX4, UHRF2 SUMOylate ZNF131 with SUMO1; SMC5-SMC6 Complex SUMOylates Cohesin with SUMO1; PIAS1,2-1 SUMOylate HIC1 with SUMO1; PIAS1,3 SUMOylates NR5A1 with SUMO1; SUMOylation of Histone H4 with SUMO1; SUMOylation of PIAS4 with SUMO1; CBX4 SUMOylates CBX4 in PRC1 with SUMO1; SUMOylation of TOPORS with SUMO1; SUMOylation of NFKB2 with SUMO1; PIAS4 SUMOylates PPARA with SUMO1; PIAS4 SUMOylates VHL with SUMO1; PIAS4 SUMOylates IKBKG with SUMO1; UBE2I (UBC9), PIAS1 SUMOylate FOXL2 with SUMO1; SUMOylation of XPC with SUMO1; Conjugation of SUMO1 to PML; PIAS1 SUMOylates SAFB with SUMO1; SUMOylation of PCNA with SUMO1; PIAS1 SUMOylates NR3C2 (Mineralcorticoid Receptor) with SUMO1; RANBP2 SUMOylates RANBP2 with SUMO1; SUMOylation of HIPK2 with SUMO1; PIAS1 SUMOylates SATB1 with SUMO1; SUMOylation of NR1H4 with SUMO1; Conjugation of SUMO1 to RANGAP1; PIAS1,2-1 SUMOylates AR with SUMO1; PIAS2-2 SUMOylates THRA with SUMO1; PRC1 SUMOylates CTBP1 with SUMO1; SUMOylation of UBE2I with SUMO1; SUMOylation of TFAP2C with SUMO1; SUMOylation of TOP2A with SUMO1; SUMOylation of DAXX with SUMO1; PIAS4 SUMOylates RNF168 with SUMO1; TOPORS SUMOylates SIN3A with SUMO1; SUMOylation of EP300 with SUMO1; RANBP2 SUMOylates PML with SUMO1; PIAS2-2 SUMOylates SUZ12 with SUMO1; PIAS4 SUMOylates HERC2 with SUMO1 at DNA DSBs; SUMOyation of DNMT1 with SUMO1; PIAS1,PIAS4 SUMOylate FLASH; PIAS1 SUMOylates SP3 with SUMO1; SUMOylation of HDAC2 with SUMO1; PIAS1,2-1 SUMOylate NR5A2 with SUMO1; SUMOylation of HDAC1 with SUMO1; SUMOylation of NFKBIA with SUMO1; PIAS2,3,4 SUMOylate RORA with SUMO1; SUMOylation of TOP2B with SUMO1; PIAS1 SUMOylates THRB with SUMO1; SUMOylation of TDG with SUMO1; PIAS3 SUMOylates PGR with SUMO1; SUMOylation of NOP58 with SUMO1; PIAS1,2-1 SUMOylates XRCC4 with SUMO1; CBX4 SUMOylates BMI1 in PRC1 with SUMO1; SUMOylation of MDC1 with SUMO1; SUMOylation of NR3C1 (GR) with SUMO1; PIAS4 SUMOylates HERC2 with SUMO1; TOPORS SUMOylates IKBKE with SUMO1

Participating genes (6): A0A3Q1M137, A0A3Q1M4Y4, RWDD2B, SAE1, UBA2, UBE2I

Name of the pathway: SUMO is transferred from E1 to E2 (UBE2I, UBC9)
Reactome R-BTA-3065678

Part of: Processing and activation of SUMO

Evidence (PubMed): 20462400, 20674646, 19923268, 21102611